KBase model GCF_000585495.1: Folate biosynthesis
Organism: Thermococcus nautili
9 reactions and 2 genes.
The model file names no subsystems; reactions are grouped by the subsystem or pathway that their identifiers have in BiGG, VMH, KEGG or MetaCyc, so a group may be only a fragment of its pathway.

1. 2-amino-4-hydroxy-6-hydroxymethyl-7,8-dihydropteridine-diphosphate:4-aminobenzoate 2-amino-4-hydroxydihydropteridine-6-methenyltransferase, EC 2.5.1.15
   ABEE + 2-Amino-4-hydroxy-6-hydroxymethyl-7-8-dihydropteridinediphosphate => PPi + H+ + Dihydropteroate  (cytosol)
   Genes: folP [BD01_RS01575]

2. 2-amino-4-hydroxy-6-hydroxymethyl-7,8-dihydropteridine:4-aminobenzoate 2-amino-4-hydroxydihydropteridine-6-methenyltransferase, EC 2.5.1.15
   ABEE + 6-hydroxymethyl dihydropterin <=> H2O + Dihydropteroate  (cytosol)
   Genes: folP [BD01_RS01575]

3. 7,8-dihydropteroate:L-glutamate ligase (ADP-forming), EC 6.3.2.12, 6.3.2.17
   ATP + L-Glutamate + Dihydropteroate => ADP + Phosphate + H+ + Dihydrofolate  (cytosol)

4. GTP 8,9-hydrolase, EC 3.5.4.16
   H2O + GTP => Formamidopyrimidine nucleoside triphosphate  (cytosol)
   Genes: BD01_RS04515

5. formamidopyrimidine nucleoside triphosphate amidohydrolase, EC 3.5.4.16
   H2O + Formamidopyrimidine nucleoside triphosphate <=> Formate + H+ + 2,5-Diaminopyrimidine nucleoside triphosphate  (cytosol)
   Genes: BD01_RS04515

6. 2,5-Diaminopyrimidine nucleoside triphosphate mutase, EC 3.5.4.16
   2,5-Diaminopyrimidine nucleoside triphosphate <=> 2,5-Diamino-6-(5'-triphosphoryl-3',4'-trihydroxy-2'-oxopentyl)- amino-4-oxopyrimidine  (cytosol)
   Genes: BD01_RS04515

7. 2-Amino-4-hydroxy-6-(erythro-1,2,3-trihydroxypropyl) dihydropteridine triphosphate hydrolase, EC 3.5.4.16
   2,5-Diamino-6-(5'-triphosphoryl-3',4'-trihydroxy-2'-oxopentyl)- amino-4-oxopyrimidine => H2O + 7,8-Dihydroneopterin 3'-triphosphate  (cytosol)
   Genes: BD01_RS04515

8. 2-Amino-4-hydroxy-6-(erythro-1,2,3-trihydroxypropyl) dihydropteridine triphosphate phosphohydrolase (alkaline optimum), EC 3.1.3.1
   3 H2O + 7,8-Dihydroneopterin 3'-triphosphate => 3 Phosphate + 3 H+ + Dihydroneopterin  (cytosol)

9. 2-amino-4-hydroxy-6-(D-erythro-1,2,3-trihydroxypropyl)-7,8-dihydropteridine glycolaldehyde-lyase, EC 4.1.2.25
   Dihydroneopterin => Glycolaldehyde + 6-hydroxymethyl dihydropterin  (cytosol)

Genes: folP, BD01_RS04515